Organism: Romboutsia maritimum. Proteins placed by automatic annotation (unreviewed entries).

Sub-pathway: FMN from riboflavin (ATP route)
Step 1 of 1: riboflavin kinase (EC 2.7.1.26); FAD synthase (EC 2.7.7.2). Genes: CHF27_000675 (A0A371IW83)
  riboflavin + ATP = FMN + ADP + H(+) [RHEA:14357]
  FMN + ATP + H(+) = FAD + diphosphate [RHEA:17237]

Pathway: FMN biosynthesis (cofactor biosynthesis) in Romboutsia maritimum.
